# Cell cycle organisation > cell cycle control

Organism: Oryza sativa ssp. japonica
Source: MapMan bin assignment (PLAZA 5.0)

Cell cycle organisation > cell cycle control > cyclin-dependent regulation (71):
LOC107275632, LOC107276447, LOC107278120, LOC107278414, LOC107278723, LOC112938241, LOC4324285, LOC4324288, LOC4325385, LOC4325450, LOC4326914, LOC4327547, LOC4328135, LOC4328150, LOC4328193, LOC4328207, LOC4329229, LOC4329899, LOC4330172, LOC4330816, LOC4331332, LOC4331348, LOC4331554, LOC4331610, LOC4331985,
LOC4332116, LOC4333422, LOC4333455, LOC4334040, LOC4334610, LOC4336224, LOC4336556, LOC4336603, LOC4336670, LOC4338674, LOC4338711, LOC4339185, LOC4340934, LOC4341735, LOC4342121, LOC4343569, LOC4343936, LOC4345844, LOC4346016, LOC4346035, LOC4346394, LOC4346937, LOC4347280, LOC4347313, LOC4348872,
LOC4349289, LOC4349405, LOC4349519, LOC4349625, LOC4349827, LOC4350915, LOC4351349, LOC4352229, LOC4352280, LOC4352576, LOC4352642, LOC4352668, LOC9268645, LOC9268829, LOC9269568, LOC9270895, LOC9271619, LOC9271995, LOC9272445, LOC9272663, OSJNBb0097F01.17

Cell cycle organisation > cell cycle control > regulation (22):
- LOC4351555 (transcription factor E2FA)
- LOC4328224 (wee1-like protein kinase)
- LOC4327019 (protein tesmin/TSO1-like CXC 5)
- LOC9266406 (transcription factor E2FC)
- LOC4330674 (E2F transcription factor-like E2FE)
- LOC4340638 (E2F transcription factor-like E2FE)
- OsFbox156
- LOC4346176 (retinoblastoma-related protein 1-like)
- LOC4327312 (protein ALWAYS EARLY 3)
- LOC4329577 (transcription factor E2FB)
- LOC9267410 (protein tesmin/TSO1-like CXC 6)
- LOC4347778 (putative GPI-anchored protein pfl2)
- LOC107276098 (protein tesmin/TSO1-like CXC 6)
- LOC4340928 (protein tesmin/TSO1-like CXC 7)
- LOC4350648 (retinoblastoma-related protein 2-like)
- LOC4331648 (transcription factor-like protein DPB)
- LOC4335808 (transcription factor E2FA)
- LOC4345404 (protein tesmin/TSO1-like CXC 5)
- LOC4348723 (transcription factor-like protein DPB)
- LOC4325274 (transcription factor-like protein DPB)
- LOC4335012 (uncharacterized LOC4335012)
- LOC4352719 (F-box/LRR-repeat protein 17)

Identifier: 13.1
Parent bin: Cell cycle organisation
Child terms with annotated genes: Cell cycle organisation > cell cycle control > cyclin-dependent regulation (71); Cell cycle organisation > cell cycle control > regulation (22)
